Pathway: Ascorbate and aldarate metabolism - Hoyosella subflava
KEGG pathway asd00053
Organism: Hoyosella subflava (Prokaryotes > Bacteria > Actinomycetota > Hoyosella)
Derived from the reference map by orthology, which does not show that the pathway is active here.
Class: Metabolism > Carbohydrate metabolism

[Reactions]
- UDP-glucose => UDP-glucuronate. UDP-glucose + H2O + 2 NAD+ <=> UDP-glucuronate + 2 NADH + 2 H+ (R00286, EC 1.1.1.22). Catalysed by UDPglucose 6-dehydrogenase: AS9A_4097.
- L-Ribulose 5-phosphate <=> D-Xylulose 5-phosphate (R05850, EC 5.1.3.4). Catalysed by L-ribulose-5-phosphate 4-epimerase: AS9A_2232.
- D-Glucuronolactone <=> D-Glucarate. D-Glucuronolactone + NAD+ + 2 H2O <=> D-Glucarate + NADH + H+ (R02957, EC 1.2.1.3). Catalysed by aldehyde dehydrogenase (NAD+): AS9A_0791, AS9A_0993, AS9A_2267.
- 2,5-Dioxopentanoate <=> 2-Oxoglutarate. 2,5-Dioxopentanoate + NADP+ + H2O <=> 2-Oxoglutarate + NADPH + H+ (R00264, EC 1.2.1.3). Catalysed by aldehyde dehydrogenase (NAD+): AS9A_0791, AS9A_0993, AS9A_2267.

[Compounds on the reference map, across all species]
Pyruvate; 2-Oxoglutarate; UDP-glucose; Ascorbate; GDP-mannose; myo-Inositol; UDP-glucuronate; D-Glucuronate; D-Arabinose; D-Xylulose 5-phosphate; L-Arabinose; D-Galacturonate; 2,5-Dioxopentanoate; L-Arabinonate; D-Tagaturonate; UDP-D-galacturonate; 3-Dehydro-L-gulonate; D-Arabinono-1,4-lactone; 5-Dehydro-4-deoxy-D-glucarate; 2-Dehydro-3-deoxy-L-arabinonate; L-Gulonate; D-Glucarate; D-Arabinonate; D-Galactarate; L-Gulono-1,4-lactone; Monodehydroascorbate; L-Ribulose 5-phosphate; L-Arabinono-1,4-lactone; L-Galactono-1,4-lactone; 2-Hydroxy-3-oxopropanoate; Threonate; L-Galactose; GDP-L-galactose; D-Glucuronolactone; beta-D-Glucuronoside; 3-Dehydro-L-threonate; L-xylo-Hexulonolactone; L-Xylulose 5-phosphate; 2-Dehydro-3-deoxy-D-xylonate; 2-Dehydro-3-deoxy-D-glucarate; 1-Phospho-alpha-D-galacturonate; (4R,5S)-4,5,6-Trihydroxy-2,3-dioxohexanoate; D-Glucuronate 1-phosphate; L-Xylonate; L-Lyxonate; Dehydroascorbate; Dehydro-D-arabinono-1,4-lactone; 3-Dehydro-L-gulonate 6-phosphate; L-Gulose; L-Gulose 1-phosphate; GDP-L-gulose; beta-L-Galactose 1-phosphate; L-Galactonate; L-Ascorbate 6-phosphate; D-Galactaro-1,5-lactone; D-Galactaro-1,4-lactone; L-Galactono-1,5-lactone

[Related pathways]
- Citrate cycle (TCA cycle); Pentose and glucuronate interconversions; Fructose and mannose metabolism; Amino sugar and nucleotide sugar metabolism; Glyoxylate and dicarboxylate metabolism
